Protein ubiquitination in Ipomoea batatas

Class: Protein modification. Proteins placed by automatic annotation (unreviewed entries).

Other members. Genes: V9HZT8
